# Oropetium_20150105_03839 targets

Organism: Oropetium thomaeum
Source: PlantRegMap
Method: promoter scan with the factor's binding motif, no further support

Genes with the motif in their promoter (325):
Oropetium_20150105_00163, Oropetium_20150105_00249, Oropetium_20150105_00322, Oropetium_20150105_00364, Oropetium_20150105_00485, Oropetium_20150105_00537, Oropetium_20150105_00740, Oropetium_20150105_00759, Oropetium_20150105_00820, Oropetium_20150105_01028, Oropetium_20150105_01070, Oropetium_20150105_01135, Oropetium_20150105_01258, Oropetium_20150105_01332, Oropetium_20150105_01385, Oropetium_20150105_01386, Oropetium_20150105_01459, Oropetium_20150105_01498, Oropetium_20150105_01508, Oropetium_20150105_01669, Oropetium_20150105_01777, Oropetium_20150105_01791, Oropetium_20150105_01886, Oropetium_20150105_02425, Oropetium_20150105_02430,
Oropetium_20150105_02462, Oropetium_20150105_02509, Oropetium_20150105_02544, Oropetium_20150105_02650, Oropetium_20150105_02668, Oropetium_20150105_02714, Oropetium_20150105_02837, Oropetium_20150105_03033, Oropetium_20150105_03042, Oropetium_20150105_03073, Oropetium_20150105_03103, Oropetium_20150105_03296, Oropetium_20150105_03306, Oropetium_20150105_03378, Oropetium_20150105_03593, Oropetium_20150105_03594, Oropetium_20150105_03667, Oropetium_20150105_03807, Oropetium_20150105_03828, Oropetium_20150105_03857, Oropetium_20150105_03862, Oropetium_20150105_03874, Oropetium_20150105_03943, Oropetium_20150105_04042, Oropetium_20150105_04056,
Oropetium_20150105_04189, Oropetium_20150105_04349, Oropetium_20150105_04479, Oropetium_20150105_04604, Oropetium_20150105_04782, Oropetium_20150105_04787, Oropetium_20150105_04923, Oropetium_20150105_05004, Oropetium_20150105_05063, Oropetium_20150105_05159, Oropetium_20150105_05160, Oropetium_20150105_05166, Oropetium_20150105_05274, Oropetium_20150105_05565, Oropetium_20150105_05612, Oropetium_20150105_05649, Oropetium_20150105_05748, Oropetium_20150105_06021, Oropetium_20150105_06026, Oropetium_20150105_06187, Oropetium_20150105_06273, Oropetium_20150105_06300, Oropetium_20150105_06529, Oropetium_20150105_06531, Oropetium_20150105_06654,
Oropetium_20150105_06655, Oropetium_20150105_06783, Oropetium_20150105_06915, Oropetium_20150105_06974, Oropetium_20150105_06976, Oropetium_20150105_06986, Oropetium_20150105_07042, Oropetium_20150105_07256, Oropetium_20150105_07355, Oropetium_20150105_07412, Oropetium_20150105_07490, Oropetium_20150105_07513, Oropetium_20150105_07541, Oropetium_20150105_07547, Oropetium_20150105_07785, Oropetium_20150105_07817, Oropetium_20150105_07893, Oropetium_20150105_07894, Oropetium_20150105_08067, Oropetium_20150105_08100, Oropetium_20150105_08134, Oropetium_20150105_08184, Oropetium_20150105_08187, Oropetium_20150105_08300, Oropetium_20150105_08307,
Oropetium_20150105_08443, Oropetium_20150105_08722, Oropetium_20150105_09266, Oropetium_20150105_09341, Oropetium_20150105_09761, Oropetium_20150105_09770, Oropetium_20150105_09903, Oropetium_20150105_09966, Oropetium_20150105_10228, Oropetium_20150105_10370, Oropetium_20150105_10494, Oropetium_20150105_10591, Oropetium_20150105_10626, Oropetium_20150105_10634, Oropetium_20150105_10886, Oropetium_20150105_10890, Oropetium_20150105_11170, Oropetium_20150105_11254, Oropetium_20150105_11402, Oropetium_20150105_11440, Oropetium_20150105_11739, Oropetium_20150105_11749, Oropetium_20150105_11846, Oropetium_20150105_11903, Oropetium_20150105_11929,
Oropetium_20150105_12075, Oropetium_20150105_12150, Oropetium_20150105_12809, Oropetium_20150105_13150, Oropetium_20150105_13214, Oropetium_20150105_13384, Oropetium_20150105_13435, Oropetium_20150105_13460, Oropetium_20150105_13533, Oropetium_20150105_13563, Oropetium_20150105_13680, Oropetium_20150105_13722, Oropetium_20150105_13852, Oropetium_20150105_13866, Oropetium_20150105_13891, Oropetium_20150105_14082, Oropetium_20150105_14296, Oropetium_20150105_14300, Oropetium_20150105_14301, Oropetium_20150105_14456, Oropetium_20150105_14486, Oropetium_20150105_14493, Oropetium_20150105_14554, Oropetium_20150105_14607, Oropetium_20150105_14640,
Oropetium_20150105_14656, Oropetium_20150105_14773, Oropetium_20150105_14782, Oropetium_20150105_14842, Oropetium_20150105_14885, Oropetium_20150105_14939, Oropetium_20150105_15082, Oropetium_20150105_15175, Oropetium_20150105_15196, Oropetium_20150105_15421, Oropetium_20150105_15489, Oropetium_20150105_15533, Oropetium_20150105_15551, Oropetium_20150105_15604, Oropetium_20150105_15642, Oropetium_20150105_15644, Oropetium_20150105_15881, Oropetium_20150105_16147, Oropetium_20150105_16334, Oropetium_20150105_16501, Oropetium_20150105_16520, Oropetium_20150105_16522, Oropetium_20150105_16627, Oropetium_20150105_16628, Oropetium_20150105_16749,
Oropetium_20150105_16767, Oropetium_20150105_16777, Oropetium_20150105_16963, Oropetium_20150105_17026, Oropetium_20150105_17112, Oropetium_20150105_17298, Oropetium_20150105_17373, Oropetium_20150105_17470, Oropetium_20150105_17480, Oropetium_20150105_17482, Oropetium_20150105_17538, Oropetium_20150105_17555, Oropetium_20150105_17556, Oropetium_20150105_17653, Oropetium_20150105_17765, Oropetium_20150105_17934, Oropetium_20150105_18012, Oropetium_20150105_18276, Oropetium_20150105_18286, Oropetium_20150105_18328, Oropetium_20150105_18329, Oropetium_20150105_18514, Oropetium_20150105_18776, Oropetium_20150105_18819, Oropetium_20150105_18991,
Oropetium_20150105_18992, Oropetium_20150105_19084, Oropetium_20150105_19125, Oropetium_20150105_19141, Oropetium_20150105_19143, Oropetium_20150105_19283, Oropetium_20150105_19427, Oropetium_20150105_19512, Oropetium_20150105_19577, Oropetium_20150105_19641, Oropetium_20150105_19659, Oropetium_20150105_19942, Oropetium_20150105_19943, Oropetium_20150105_20222, Oropetium_20150105_20233, Oropetium_20150105_20248, Oropetium_20150105_20374, Oropetium_20150105_20396, Oropetium_20150105_20441, Oropetium_20150105_20453, Oropetium_20150105_20488, Oropetium_20150105_20516, Oropetium_20150105_20618, Oropetium_20150105_20644, Oropetium_20150105_20686,
Oropetium_20150105_20797, Oropetium_20150105_20863, Oropetium_20150105_20864, Oropetium_20150105_20889, Oropetium_20150105_20917, Oropetium_20150105_21026, Oropetium_20150105_21071, Oropetium_20150105_21183, Oropetium_20150105_21255, Oropetium_20150105_21302, Oropetium_20150105_21391, Oropetium_20150105_21451, Oropetium_20150105_21470, Oropetium_20150105_21574, Oropetium_20150105_21673, Oropetium_20150105_21725, Oropetium_20150105_21727, Oropetium_20150105_21876, Oropetium_20150105_21924, Oropetium_20150105_21989, Oropetium_20150105_21990, Oropetium_20150105_22036, Oropetium_20150105_22130, Oropetium_20150105_22522, Oropetium_20150105_22615,
Oropetium_20150105_22640, Oropetium_20150105_22641, Oropetium_20150105_22758, Oropetium_20150105_23005, Oropetium_20150105_23114, Oropetium_20150105_23208, Oropetium_20150105_23284, Oropetium_20150105_23327, Oropetium_20150105_23386, Oropetium_20150105_23443, Oropetium_20150105_23622, Oropetium_20150105_23701, Oropetium_20150105_23702, Oropetium_20150105_23708, Oropetium_20150105_23749, Oropetium_20150105_23978, Oropetium_20150105_23995, Oropetium_20150105_24022, Oropetium_20150105_24099, Oropetium_20150105_24100, Oropetium_20150105_24103, Oropetium_20150105_24165, Oropetium_20150105_24166, Oropetium_20150105_24227, Oropetium_20150105_24248,
Oropetium_20150105_24251, Oropetium_20150105_24296, Oropetium_20150105_24327, Oropetium_20150105_24343, Oropetium_20150105_24385, Oropetium_20150105_24504, Oropetium_20150105_24846, Oropetium_20150105_25385, Oropetium_20150105_25401, Oropetium_20150105_25409, Oropetium_20150105_25426, Oropetium_20150105_25436, Oropetium_20150105_25440, Oropetium_20150105_25501, Oropetium_20150105_25567, Oropetium_20150105_25723, Oropetium_20150105_25724, Oropetium_20150105_25768, Oropetium_20150105_25795, Oropetium_20150105_25875, Oropetium_20150105_25944, Oropetium_20150105_26125, Oropetium_20150105_26131, Oropetium_20150105_26132, Oropetium_20150105_26249,
Oropetium_20150105_26320, Oropetium_20150105_26374, Oropetium_20150105_26392, Oropetium_20150105_26417, Oropetium_20150105_26422, Oropetium_20150105_26435, Oropetium_20150105_26502, Oropetium_20150105_26657, Oropetium_20150105_26780, Oropetium_20150105_26806, Oropetium_20150105_27019, Oropetium_20150105_27080, Oropetium_20150105_27103, Oropetium_20150105_27104, Oropetium_20150105_27164, Oropetium_20150105_27223, Oropetium_20150105_27504, Oropetium_20150105_27532, Oropetium_20150105_27606, Oropetium_20150105_27744, Oropetium_20150105_27808, Oropetium_20150105_27836, Oropetium_20150105_28241, Oropetium_20150105_28292, Oropetium_20150105_28293
